Purine metabolism in Rickettsia honei RB
Subsystem of 1175313.3 (emmamglass/ProbioticsAndWomensHealth), a genome-scale metabolic model of Rickettsia honei RB. It holds 33 reactions and 31 genes.
The model file names no subsystems; reactions are grouped by the subsystem or pathway that their identifiers have in BiGG, VMH, KEGG or MetaCyc, so a group may be only a fragment of its pathway.
Gene identifiers with a prefix, such as rsv:Rsl_1141, appear to be sequence matches in KEGG and can belong to other species.

- AMP + ATP + H+ <-> 2 ADP in the cytosol. Adenylokinase (EC 2.7.4.3), encoded by rsv:Rsl_1141.
- APS + PPi -> Sulfate + ATP in the cytosol. Sulfate Adenylyltransferase (EC 2.7.7.4), encoded by pmob:HG718_01310 or bot:CIT37_06100 or sno:Snov_3279 or bsym:CIT39_26695 or mpri:MP3633_1963.
- ATP + APS <-> 3-phosphoadenylylsulfate + ADP + H+ in the cytosol. Adenylylsulfate Kinase (EC 2.7.1.25), encoded by pmob:HG718_01310 or bot:CIT37_06100 or sno:Snov_3279 or bsym:CIT39_26695.
- GDP + trdrd <-> dGDP + H2O + trdox in the cytosol. 2'-Deoxyguanosine 5'-diphosphate:oxidized-thioredoxin (EC 1.17.4.1), encoded by rpk:RPR_00365 or rco:RC0651.
- ATP + dGDP <-> dGTP + ADP in the cytosol. Dgdp Phosphotransferase (EC 2.7.4.6), encoded by rco:RC0083.
- H2O + dGTP -> dGMP + PPi + 2 H+ in the cytosol. 2'-Deoxyguanosine 5'-triphosphate diphosphohydrolase (EC 3.6.1.-, 3.6.1.19), encoded by cst:CLOST_0588.
- ATP + H+ + dGMP <-> ADP + dGDP in the cytosol. Dgmp Phosphotransferase (EC 2.7.4.12, 2.7.4.8), encoded by rpk:RPR_03045.
- H2O + dGTP <-> Deoxyguanosine + H+ + Triphosphate in the cytosol. dGTP triphosphohydrolase (EC 3.1.5.1), encoded by rri:A1G_00580.
- ADP + trdrd <-> H2O + dADP + trdox in the cytosol. 2'-Deoxyadenosine 5'-diphosphate:oxidized-thioredoxin (EC 1.17.4.1), encoded by rpk:RPR_00365 or rco:RC0651.
- dAMP + ATP + H+ <-> dADP + ADP in the cytosol. Atp:Damp Phosphotransferase (EC 2.7.4.11, 2.7.4.3), encoded by rsv:Rsl_1141.
- ATP + dADP <-> dATP + ADP in the cytosol. Dadp Phosphotransferase (EC 2.7.4.6), encoded by rco:RC0083.
- H2O + ATP -> ADP + Phosphate + H+ in the cytosol. 3.6.4.9-RXN (EC 3.6.1.15, 3.6.1.3, 3.6.1.5), encoded by saci:Sinac_7086 or lrz:BJI69_02880.
- H2O + GTP -> GMP + PPi + 2 H+ in the cytosol. GTP diphosphohydrolase (diphosphate-forming) (EC 3.6.1.19, 3.6.1.8), encoded by lrz:BJI69_02880 or cst:CLOST_0588.
- ATP + H+ + GMP <-> ADP + GDP in the cytosol. Guanylate Kinase (EC 2.7.4.8), encoded by rpk:RPR_03045.
- H2O + ATP -> PPi + AMP + 2 H+ in the cytosol. ATP Pyrophosphatase (EC 3.6.1.8), encoded by lrz:BJI69_02880.
- ATP + GTP <-> AMP + 2 H+ + Guanosine 5'-triphosphate,3'-diphosphate in the cytosol. Gtp Diphosphokinase (EC 2.7.6.5), encoded by agu:AS4_37910.
- Guanosine 5'-triphosphate,3'-diphosphate + H2O -> Phosphate + H+ + Guanosine 3',5'-bis(diphosphate) in the cytosol. Guanosine-5'-Triphosphate,3'-Diphosphate Pyrophosphatase (EC 3.6.1.11, 3.6.1.40), encoded by top:TOPB45_0837 or rpk:RPR_04280 or tid:Thein_0147.
- Guanosine 3',5'-bis(diphosphate) + H2O -> GDP + PPi in the cytosol. Guanosine-3',5'-bis(diphosphate) 3'-pyrophosphohydrolase (EC 3.1.7.2), encoded by raf:RAF_ORF0349 or rmi:RMB_06225 or rbe:RBE_0564 or rhe:Rh054_06075 or rre:MCC_06055.
- ATP -> cAMP + PPi + H+ in the cytosol. Adenylate Cyclase, Nucleus (EC 4.6.1.1), encoded by arp:NIES39_E02730 or aol:S58_15540 or lfs:HFV01_24045 or bof:FQV39_14950 or lep:Lepto7376_4199.
- GTP -> cGMP + PPi + H+ in the cytosol. Guanylate Cyclase, Nucleus (EC 4.6.1.1, 4.6.1.2), encoded by arp:NIES39_E02730 or aol:S58_15540 or lfs:HFV01_24045 or bof:FQV39_14950 or lep:Lepto7376_4199.
- AppppA + H2O <-> ATP + AMP + H+ in the cytosol. P1,P4-Bis(5'-Adenosyl)-Tetraphosphate Adenylohydrolase (EC 3.6.1.17, 3.6.1.61), encoded by bdc:DOE51_10590.
- XppppX + H2O -> XMP + XTP + H+ in the cytosol. P1,P4-Bis(5'-nucleosyl)-tetraphosphate nucleotidohydrolase (EC 3.6.1.17), encoded by bdc:DOE51_10590.
- XTP + H2O -> PPi + 2 H+ + XMP in the cytosol. XTP pyrophosphohydrolase (EC 3.6.1.-, 3.6.1.19, 3.6.1.66), encoded by cst:CLOST_0588.
- GppppG + H2O -> GTP + H+ + GMP in the cytosol. Bis(5'-Nucleosyl)-Tetraphosphatase (Asymmetrical) (EC 3.6.1.17), encoded by bdc:DOE51_10590.
- ATP + IDP <-> ADP + ITP in the cytosol. ATP:IDP phosphotransferase (EC 2.7.4.6), encoded by rco:RC0083.
- ITP + H2O -> IMP + PPi + 2 H+ in the cytosol. Inosine 5'-triphosphate pyrophosphohydrolase (EC 3.6.1.-, 3.6.1.19, 3.6.1.8), encoded by lrz:BJI69_02880 or cst:CLOST_0588.
- ->. ATP:ADP phosphatransferase, encoded by rco:RC0083. Closed in the default model.
- ATP + GDP <-> ADP + GTP in the cytosol. Gdp Phosphotransferase (EC 2.7.4.6), encoded by rco:RC0083.
- dIDP + ATP <-> dITP + ADP in the cytosol. Atp:Didp Phosphotransferase (EC 2.7.4.6), encoded by rco:RC0083.
- H2O + dITP -> dIMP + PPi + 2 H+ in the cytosol. 2'-Deoxyinosine-5'-triphosphate pyrophosphohydrolase (EC 3.6.1.-, 3.6.1.19), encoded by cst:CLOST_0588.
- H2O + H+ + Guanine -> XAN + NH3 in the cytosol. Guanine Deaminase (EC 3.5.4.3), encoded by rru:Rru_A0650.
- 5'-Phosphoribosyl-4-carboxy-5-aminoimidazole + ATP + L-Aspartate -> SAICAR + ADP + Phosphate + 2 H+ in the cytosol. Phosphoribosylaminoimidazole-Succinocarboxamide Synthetase (EC 6.3.2.6), encoded by rco:RC0294.
- Deoxyadenosine + ATP <-> ADP + H+ + dAMP in the cytosol. ATP:deoxyadenosine 5'-phosphotransferase (EC 2.7.1.76), no gene assigned.